Bhmt
Organism: Rattus norvegicus (translated from human by orthology)
Evidence: text mining, prediction, high-throughput screens or automatic expansion of pathway diagrams; not curated as such by hand
Identifier: A0A0G2JSK9

Text-mined or predicted regulation:
1. Transcription factors without a cited paper, each regulates transcription of Bhmt: A0A8I5ZMQ8, Egr1 [PAZAR, DoRothEA confidence D]